Nitrogen metabolism in Arthrobacter woluwensis DSM 10495
Subsystem of EMBL GEMs Arthrobacter woluwensis DSM 10495, a genome-scale metabolic model of Arthrobacter woluwensis DSM 10495. It holds 7 reactions and 4 genes.
The model file names no subsystems; reactions are grouped by the subsystem or pathway that their identifiers have in BiGG, VMH, KEGG or MetaCyc, so a group may be only a fragment of its pathway.

1. Allantoinase (ALLTN), EC 3.5.2.5
   Allantoin + H2O -> Allantoate + H+  (cytosol)
   Genes: WP_066216393.1

2. GLYCL 2 (GLYCL_2), EC 2.1.2.10
   CO2 + 5,10-Methylenetetrahydrofolate + Nicotinamide adenine dinucleotide - reduced + Ammonium -> Glycine + Nicotinamide adenine dinucleotide + 5,6,7,8-Tetrahydrofolate  (cytosol)
   Genes: WP_066214233.1

3. Carboxylic acid dissociation (H2CO3D)
   CO2 + H2O <-> Carbonic acid  (cytosol)
   Genes: WP_066214571.1

4. Nitric oxide dioxygenase (NODOx), EC 1.14.12.17
   Nicotinamide adenine dinucleotide - reduced + 2 Nitric oxide + 2 O2 -> H+ + Nicotinamide adenine dinucleotide + 2 Nitrate  (cytosol)
   Genes: WP_066210644.1

5. Nitric oxide dioxygenase (NODOy), EC 1.14.12.17
   Nicotinamide adenine dinucleotide phosphate - reduced + 2 Nitric oxide + 2 O2 -> H+ + Nicotinamide adenine dinucleotide phosphate + 2 Nitrate  (cytosol)
   Genes: WP_066210644.1

6. Nitrite Reductase (Ubiquinole-8, periplasm) (NTRIR3pp)
   3 Ubiquinol-8 [cytosol] + 2 H+ [periplasm] + Nitrite [periplasm] -> 3 Ubiquinone-8 [cytosol] + 2 H2O [periplasm] + Ammonium [periplasm]

7. Ureidoglycolate hydrolase (UGLYCH), EC 3.5.3.19
   2 H+ + H2O + (-)-Ureidoglycolate -> CO2 + Glyoxylate + 2 Ammonium  (cytosol)

Genes: WP_066216393.1, WP_066214233.1, WP_066214571.1, WP_066210644.1